Glycerophospholipid metabolism in Actinopolyspora mzabensis

Class: Membrane lipid metabolism. Proteins placed by automatic annotation (unreviewed entries).

Member: glycerol-3-phosphate dehydrogenase [NAD(P)(+)] (EC 1.1.1.94); glycerol-3-phosphate dehydrogenase (NAD(+)) (EC 1.1.1.8). Genes: gpsA (SAMN04487820_11466, A0A1G9FA08)
  sn-glycerol 3-phosphate + NAD(+) = dihydroxyacetone phosphate + NADH + H(+) [RHEA:11092]
  sn-glycerol 3-phosphate + NADP(+) = dihydroxyacetone phosphate + NADPH + H(+) [RHEA:11096]
